(R,R)-butane-2,3-diol biosynthesis in Methanobacterium bryantii

Class: Polyol metabolism. Proteins placed by automatic annotation (unreviewed entries).

Sub-pathway: (R,R)-butane-2,3-diol from pyruvate
Step 2 of 3: acetolactate decarboxylase (EC 4.1.1.5). Genes: ASJ80_11140 (A0A2A2H648)
  (2S)-2-acetolactate + H(+) = (R)-acetoin + CO2 [RHEA:21580]
